Organism: Rattus norvegicus (translated from human by orthology)
Evidence: text mining, prediction, high-throughput screens or automatic expansion of pathway diagrams; not curated as such by hand

Text-mined or predicted regulation:
1. Transcription factors without a cited paper, each regulates transcription of [this gene product]: A0A8I5ZMQ8, Hnf4a [ENCODE-proximal, PAZAR, DoRothEA confidence D]; A6JMJ5, Etv4, Hbp1, Irf2, Sp4, Tfdp1, Zfx [ReMap, DoRothEA confidence D]; E2f4, Egr1, Ets1, Fos, Foxp1, Mitf, Prdm14, Tp53 [PAZAR, DoRothEA confidence D]; Hnf4g, Jund, Rad21, Srebf2 [ENCODE-proximal]; Six5 [ARACNe-GTEx, ReMap, DoRothEA confidence C]; Srebf1 [ENCODE-proximal, ReMap, DoRothEA confidence D]

Target: A0A8I5ZZN5
Identifier: A0A8I5ZZN5